Organism: Rosa multiflora
Source: RmultifloraCyc enzyme list, placed on PMN pathways by enzyme name (computationally predicted pathway/genome database)

Steps:
1. L-glutamine + 2-oxoglutarate + NADH + H+ => 2 L-glutamate + NAD+ (EC 1.4.1.14)
   enzyme: glutamate synthase, encoded by RMU_SC0000487.1_G000010, RMU_SC0006031.1_G000007, RMU_SC0001104.1_G000011, RMU_SC0007663.1_G000008, RMU_SC0003833.1_G000001, RMU_SSC0000032.1_G000001

Genes (6): RMU_SC0000487.1_G000010, RMU_SC0006031.1_G000007, RMU_SC0001104.1_G000011, RMU_SC0007663.1_G000008, RMU_SC0003833.1_G000001, RMU_SSC0000032.1_G000001

Pathway name: L-glutamate biosynthesis IV

Identifier: GLUGLNSYN-PWY
Synonyms: L-glutamate biosynthesis from L-glutamine
Pathway class: L-glutamate Biosynthesis
Part of: ammonia assimilation cycle I
Linked pathways: L-glutamine -> L-glutamine biosynthesis I
Evidence in the reference record: author statement, computational

Summary (from the reference record of this pathway):
Glutamate synthase (glutamine-oxoglutarate aminotransferase, GOGAT) is an important enzyme involved in ammonia (nitrogen) assimilation. Arabidopsis, like many other plants, has both NADH-dependent and Ferredoxin-dependent GOGAT (Fd-GOGAT). The ferredoxin-dependent GOGAT is the predominant form found in Arabidopsis (glutamate biosynthesis V).
